Pentose and glucuronate interconversion in Megasphaera cerevisiae DSM 20462

Class: Carbohydrate metabolism. Proteins placed by automatic annotation (unreviewed entries).

Member: glucuronate isomerase (EC 5.3.1.12). Genes: uxaC (AB840_01080, A0A0J6WYM3)
  D-glucuronate = D-fructuronate [RHEA:13049]
  aldehydo-D-galacturonate = keto-D-tagaturonate [RHEA:27702]
Member: mannonate dehydratase (EC 4.2.1.8). Genes: uxuA (AB840_01110, A0A0J6X0X4)
  D-mannonate = 2-dehydro-3-deoxy-D-gluconate + H2O [RHEA:20097]
